Organism: Hanseniaspora uvarum. Proteins placed by automatic annotation (unreviewed entries).

Sub-pathway: protoheme from protoporphyrin-IX
Step 1 of 1: protoporphyrin ferrochelatase (EC 4.98.1.1). Genes: AWRI3580_g2116 (A0A1E5RQG3)
  heme b + 2 H(+) = protoporphyrin IX + Fe(2+) [RHEA:22584]

Pathway: protoheme biosynthesis (porphyrin-containing compound metabolism) in Hanseniaspora uvarum.
